Path2Models BMID000000141580: Various types of N-glycan biosynthesis
Organism: Debaryomyces hansenii (strain ATCC 36239 / CBS 767 / JCM 1990 / NBRC 0083 / IGC 2968)
13 reactions and 17 genes.
The model assigns no subsystems; reactions are grouped by the KEGG pathway of their KEGG reaction, so a group may be only a fragment of its pathway. Arrows are two-way because the pipeline did not curate directions.

1. R05982_c (MNXR16406_i), EC 3.2.1.113
   4 H2O + MNXM6479 <-> 4 D-mannopyranose + MNXM9328  (intracellular)
   Genes: MNS1 [DEHA2D09218g]
   KEGG R05982

2. alpha 1,2-mannosyloligosaccharide alpha-D-mannohydrolase (MNXR16845_i), EC 3.2.1.113
   H2O + MNXM6479 <-> D-mannopyranose + MNXM7899  (intracellular)
   Genes: MNS1 [DEHA2D09218g]
   KEGG R06722

3. MNXR60861_i, EC 2.4.1.232
   MNXM13328 + GDP(2-) <-> MNXM7899 + GDP-alpha-D-mannose  (intracellular)
   Genes: OCH1 [DEHA2C13508g]
   KEGG R08599

4. glycosyl transferase family 1 protein (MNXR60021_i), EC 2.4.1.131
   GDP-alpha-D-mannose + MNXM9326 <-> GDP(2-) + (alpha-D-Mannosyl)4-beta-D-mannosyl-diacetylchitobiosyldiphosphodolichol  (intracellular)
   Genes: ALG11 [DEHA2C03982g]
   KEGG R06128

5. R06258_c (MNXR36296_i), EC 2.4.1.258
   Dolichyl phosphate + MNXM9262 <-> Dolichyl phosphate D-mannose + (alpha-D-Mannosyl)4-beta-D-mannosyl-diacetylchitobiosyldiphosphodolichol  (intracellular)
   Genes: DEHA2A05940g
   KEGG R06258

6. MNXR36298_i, EC 2.4.1.260
   Dolichyl phosphate + MNXM9273 <-> Dolichyl phosphate D-mannose + MNXM9265  (intracellular)
   Genes: ECM39 [DEHA2C17270g]
   KEGG R06260

7. R06261_c (MNXR36299_i), EC 2.4.1.261
   Dolichyl phosphate D-mannose + MNXM9273 <-> (alpha-D-Mannosyl)8-beta-D-mannosyl-diacetylchitobiosyldiphosphodolichol + Dolichyl phosphate  (intracellular)
   Genes: ALG9 [DEHA2C10868g]
   KEGG R06261

8. GDPmannose:glycolipid 1,3-alpha-D-mannosyltransferase (MNXR59757_i), EC 2.4.1.132
   GDP(2-) + alpha-D-Mannosyl-beta-D-mannosyl-diacetylchitobiosyldiphosphodolichol <-> beta-D-Mannosyldiacetylchitobiosyldiphosphodolichol + GDP-alpha-D-mannose  (intracellular)
   Genes: ALG2 [DEHA2C04158g]
   KEGG R05002, R05973

9. GDPmannose:chitobiosyldiphosphodolichol beta-D-mannosyltransferase (MNXR59659_i), EC 2.4.1.142
   GDP(2-) + beta-D-Mannosyldiacetylchitobiosyldiphosphodolichol <-> N,N'-Diacetylchitobiosyldiphosphodolichol + GDP-alpha-D-mannose  (intracellular)
   Genes: ALG1 [DEHA2D10516g]
   KEGG R04502, R05972

10. UDP-N-acetyl-D-glucosamine:N-acetyl-D-glucosaminyl diphosphodolichol N-acetyl-D-glucosaminyltransferase (MNXR59657_i), EC 2.4.1.141
   H(+) + UDP + N,N'-Diacetylchitobiosyldiphosphodolichol <-> UDP-N-acetyl-alpha-D-glucosamine(2-) + N-Acetyl-D-glucosaminyldiphosphodolichol  (intracellular)
   Genes: DEHA2F06512g or DEHA2D06468g
   KEGG R04494, R05970

11. GDP-mannose:glycolipid 1,2-alpha-D-mannosyltransferase (MNXR60020_i), EC 2.4.1.131
   GDP-alpha-D-mannose + MNXM9296 <-> GDP(2-) + MNXM9326  (intracellular)
   Genes: ALG11 [DEHA2C03982g]
   KEGG R06127

12. GDP-D-mannose:D-Man-alpha-(1->3)-D-Man-beta-(1->4)-D-GlcNAc-beta-(1->4)-D-GlcNAc-diphosphodolichol alpha-6-mannosyltransferase (MNXR60052_i), EC 2.4.1.257
   GDP(2-) + MNXM9296 <-> alpha-D-Mannosyl-beta-D-mannosyl-diacetylchitobiosyldiphosphodolichol + GDP-alpha-D-mannose  (intracellular)
   Genes: ALG2 [DEHA2C04158g]
   KEGG R06238

13. R05976_c (MNXR36248_i), EC 2.4.99.18
   Dolichyl diphosphate + MNXM9288 <-> Protein asparagine + MNXM9308  (intracellular)
   Genes: STT3 [DEHA2B04554g] or DEHA2B06908g or WBP1 [DEHA2B15488g] or OST1 [DEHA2C11968g] or DEHA2D01628g or DEHA2F09460g or DEHA2G20966g
   KEGG R05976

Genes: DEHA2F06512g, DEHA2D06468g, ECM39, DEHA2A05940g, MNS1, ALG11, STT3, DEHA2B06908g, WBP1, OST1, DEHA2D01628g, DEHA2F09460g, DEHA2G20966g, ALG2, ALG1, ALG9, OCH1